A KEGG organism pathway
Organism: Camelus bactrianus (Bactrian camel) (Eukaryotes > Animals > Mammals > Artiodactyla)
Derived from the reference map by orthology, which does not show that the pathway is active here.

## Interactions and regulation (reference wiring, genes placed by orthology)
* Key: -> activation, -| inhibition, => induced expression, =| repressed expression, --- binding, -+- dissociation, ..> indirect effect, -/- lost interaction, ... state change.
* FASLG -> FAS
* CD80/CD86 -> CD28
* 105061640 [MHC1] group (105061640 [MHC1], 105065248 [MHC1], 105074080 [MHC1], 105074082 [MHC1], 105074083 [MHC1], 105074084 [MHC1], 105074117 [MHC1]) -/- KLRD1/105074488 [KIR3DL]/105062210 [KLRC1]

## Genes
* 105068826: mast cell protease 1A-like [K01353; EC 3.4.21.79]
* 105075274: granzyme B-like [K01353; EC 3.4.21.79]
* TNF (105074074): tumor necrosis factor [K03156]
* IL1A (105072138): interleukin-1 alpha [K04383]
* FASLG (105070302): tumor necrosis factor ligand superfamily member 6 isoform X1 [K04389]
* FAS (105081852): tumor necrosis factor receptor superfamily member 6 isoform X1 [K04390]
* IL1B (105072137): interleukin-1 beta [K04519]
* IFNG (105081344): interferon gamma [K04687]
* IL6 (105079801): interleukin-6 [K05405]
* CD80 (105081591): T-lymphocyte activation antigen CD80 isoform X1 [K05412]
* CD86 (105081617): T-lymphocyte activation antigen CD86 isoform X1 [K05413]
* IL2 (105067115): interleukin-2 [K05429]
* CD28 (105082279): T-cell-specific surface glycoprotein CD28 [K06470]
* KLRD1 (105062207): natural killer cells antigen CD94 [K06516]
* 105062210: NKG2-A\/NKG2-B type II integral membrane protein-like [K06541]
* 105061640: putative HLA class I histocompatibility antigen, alpha chain H [K06751]
* 105065248: HLA class I histocompatibility antigen, Cw-8 alpha chain-like [K06751]
* 105074080: HLA class I histocompatibility antigen, alpha chain G-like isoform X1 [K06751]
* 105074082: patr class I histocompatibility antigen, A-2 alpha chain-like [K06751]
* 105074083: LOW QUALITY PROTEIN: histocompatibility antigen-related [K06751]
* 105074084: BOLA class I histocompatibility antigen, alpha chain BL3-7-like [K06751]
* 105074117: saoe class I histocompatibility antigen, A alpha chain-like isoform X1 [K06751]
* 105064235: MHC class II antigen [K06752]
* 105064238: MHC class II antigen [K06752]
* 105064239: MHC class II antigen [K06752]
* 105064245: MHC class II antigen [K06752]
* 105064246: MHC class II antigen [K06752]
* 105064247: MHC class II antigen [K06752]
* 105064248: MHC class II antigen [K06752]
* 105064249: MHC class II antigen [K06752]
* 105064250: MHC class II antigen [K06752]
* 105064272: MHC class II antigen [K06752]
* 105064273: MHC class II antigen [K06752]
* 105064275: MHC class II antigen [K06752]
* 105064276: MHC class II antigen [K06752]
* 105071695: MHC class II antigen [K06752]
* PRF1 (105066382): perforin-1 [K07818]
* 105074488: LOW QUALITY PROTEIN: putative killer cell immunoglobulin-like receptor-like protein KIR3DX1 [K07980]

Name of this pathway: Graft-versus-host disease - Camelus bactrianus (Bactrian camel)
KEGG pathway cbai05332
Class: Human Diseases > Immune disease
